# Nutrient uptake > metal homeostasis > iron > chelation-based strategy uptake > phytosiderophore biosynthesis > deoxymugineic acid synthase

Organism: Miscanthus sinensis
Source: MapMan bin assignment (PLAZA 5.0)

Genes assigned to this bin (2):
- Misin01G419300
- Misin02G419600

Identifier: 25.4.2.2.1.3
Parent bin: Nutrient uptake > metal homeostasis > iron > chelation-based strategy uptake > phytosiderophore biosynthesis
